Methionine biosynthesis in Chlorobaculum tepidum TLS

Genome GCF_000006985.1 (Chlorobiota); 8 of 10 orthologous groups present.

- ThrA, Homoserine dehydrogenase (COG0460; EC 1.1.1.3): AYT24_RS09170 (WP_010933685.1, 818 aa)
- MetC, Cystathionine gamma-synthase (COG0626; EC 2.5.1.48): AYT24_RS03260 (WP_010932383.1, 380 aa), AYT24_RS03275 (WP_226986886.1, 27 aa)
- MET2, Homoserine O-acetyltransferase (COG2021; EC 2.3.1.31): AYT24_RS02835 (WP_010932292.1, 356 aa)
- MET17, O-acetylhomoserine sulfhydrylase (COG2873; EC 2.5.1.49): AYT24_RS02830 (WP_010932291.1, 429 aa), AYT24_RS03270 (WP_010932385.1, 164 aa)
- MetH1, Methionine synthase I (cobalamin-dependent), methyltransferase domain (COG0646; EC 2.1.1.13): AYT24_RS08405 (WP_010933516.1, 1228 aa)
- MetH2, Methionine synthase I, cobalamin-binding domain (COG1410; EC 2.1.1.13): AYT24_RS08405 (WP_010933516.1, 1228 aa)
- MetK, S-adenosylmethionine synthetase (COG0192; EC 2.5.1.6): AYT24_RS03370 (WP_010932404.1, 404 aa)
- MetK2, Archaeal S-adenosylmethionine synthetase (COG1812; EC 2.5.1.6): AYT24_RS02535 (WP_010932227.1, 404 aa)
Not found in this genome: MetA (COG1897), MetE (COG0620)
